Organism: Solanum tuberosum
Source: MapMan bin assignment (Mercator4 v7, UniTato)

Genes assigned to this bin (1):
- Soltu.DM.01G034320

MapMan bin: RNA processing > spliceosome-mediated pre-mRNA splicing > U12-type minor spliceosome > U11 snRNP complex > component *(U11-59K)
Identifier: 15.1.2.1.3
Parent bin: RNA processing > spliceosome-mediated pre-mRNA splicing > U12-type minor spliceosome > U11 snRNP complex
